Protein modification > phosphorylation > protein aspartate phosphatase superfamily > FCP phosphatase families > subcluster B phosphatase
Eragrostis curvula, MapMan bin assignment (PLAZA 5.0)

Identifier: 18.4.26.1.1
Parent bin: Protein modification > phosphorylation > protein aspartate phosphatase superfamily > FCP phosphatase families

Genes assigned to this bin (6):
EJB05_55973, EJB05_56753, EJB05_17707, EJB05_17727, EJB05_58087, EJB05_17527
